NAD biosynthesis in Nibribacter ruber BT10

Genome GCF_009913235.1 (Bacteroidota); 6 of 9 orthologous groups present.

- NadC, Nicotinate-nucleotide pyrophosphorylase (COG0157; EC 2.4.2.19): GU926_RS11815 (WP_160692100.1, 286 aa)
  nicotinate beta-D-ribonucleotide + CO2 + diphosphate = quinolinate + 5-phospho-alpha-D-ribose 1-diphosphate + 2 H(+)
- PncB, Nicotinate phosphoribosyltransferase (COG1488; EC 6.3.4.21): GU926_RS02755 (WP_160688792.1, 489 aa)
  5-phospho-alpha-D-ribose 1-diphosphate + nicotinate + ATP + H2O = nicotinate beta-D-ribonucleotide + ADP + phosphate + diphosphate
- NadD, Nicotinate mononucleotide adenylyltransferase (COG1057; EC 2.7.7.18): GU926_RS15205 (WP_160693377.1, 192 aa)
  nicotinate beta-D-ribonucleotide + ATP + H(+) = deamido-NAD(+) + diphosphate
- NadE, NAD+ synthase (COG0171; EC 6.3.1.5): GU926_RS16905 (WP_232058369.1, 621 aa)
  deamido-NAD(+) + NH4(+) + ATP = AMP + diphosphate + NAD(+) + H(+)
- PncC, Nicotinamide mononucleotide deamidase (COG1546; EC 3.5.1.42): GU926_RS16180 (WP_160693695.1, 420 aa), GU926_RS16485 (WP_160693809.1, 164 aa)
  beta-nicotinamide D-ribonucleotide + H2O = nicotinate beta-D-ribonucleotide + NH4(+)
- NadR3, Ribosylnicotinamide kinase (COG3172; EC 2.7.1.22): GU926_RS15790 (WP_160693560.1, 171 aa)
  beta-nicotinamide D-riboside + ATP = beta-nicotinamide D-ribonucleotide + ADP + H(+)
Not found in this genome: NadB (COG0029), NadA (COG0379), NadR (COG1056)
